Protoporphyrin-IX biosynthesis in Mycobacterium parmense

Class: Porphyrin-containing compound metabolism. Proteins placed by automatic annotation (unreviewed entries).

Sub-pathway: 5-aminolevulinate from L-glutamyl-tRNA(Glu)
Step 1 of 2: glutamyl-tRNA reductase (EC 1.2.1.70). Genes: hemA (MPRM_32560, A0A7I7YVQ6)
  (S)-4-amino-5-oxopentanoate + tRNA(Glu) + NADP(+) = L-glutamyl-tRNA(Glu) + NADPH + H(+) [RHEA:12344]
Step 2 of 2: glutamate-1-semialdehyde 2,1-aminomutase (EC 5.4.3.8). Genes: hemL (MPRM_32420, A0A7I7YYZ0)
  (S)-4-amino-5-oxopentanoate = 5-aminolevulinate [RHEA:14265]

Sub-pathway: coproporphyrinogen-III from 5-aminolevulinate
Step 1 of 4: porphobilinogen synthase (EC 4.2.1.24). Genes: hemB (MPRM_32530, A0A7I7YXD4)
  2 5-aminolevulinate = porphobilinogen + 2 H2O + H(+) [RHEA:24064]
Step 4 of 4: uroporphyrinogen decarboxylase (EC 4.1.1.37). Genes: hemE (MPRM_21340, A0A7I7YV34)
  uroporphyrinogen III + 4 H(+) = coproporphyrinogen III + 4 CO2 [RHEA:19865]
